Carbohydrate metabolism > sucrose metabolism > biosynthesis > sucrose-phosphate phosphatase
Manihot esculenta, MapMan bin assignment (MapMan store resource 540)

Identifier: 3.1.2.8
Parent bin: Carbohydrate metabolism > sucrose metabolism > biosynthesis

Genes assigned to this bin (3):
- LOC110621424 (sucrose-phosphatase 1)
- LOC110622142 (sucrose-phosphatase 1)
- LOC110625179 (sucrose-phosphatase 2)
